KBase model GCF_000317045.1, a genome-scale metabolic model of Geitlerinema sp. PCC 7407: subsystems with one or two reactions
The model file names no subsystems; reactions are grouped by the subsystem or pathway that their identifiers have in BiGG, VMH, KEGG or MetaCyc, so a group may be only a fragment of its pathway.

1. Isochorismate pyruvate-hydrolase, EC 3.3.2.1
   H2O + Isochorismate → Pyruvate + 2,3-Dihydroxy-2,3-dihydrobenzoate  (cytosol)
   Genes: GEI7407_RS08680
Subsystem: Biosynthesis of siderophore group nonribosomal peptides

1. diphosphate phosphohydrolase, EC 3.6.1.1
   H2O + PPi → 2 Phosphate + H+  (cytosol)
   Genes: GEI7407_RS06975
Subsystem: (aminomethyl)phosphonate degradation

1. O3-acetyl-L-serine:thiosulfate 2-amino-2-carboxyethyltransferase (reducing, L-cysteine-forming), EC 2.5.1.47, 2.5.1.49
   H2S2O3 + O-Acetyl-L-serine + trdrd → Acetate + H+ + Sulfite + L-Cysteine + trdox  (cytosol)
   Genes: GEI7407_RS16835
Subsystem: Cysteine Metabolism

1. ATP:acetate phosphotransferase, EC 2.7.2.1, 2.7.2.15
   ATP + Acetate ⇌ ADP + Acetylphosphate  (cytosol)
   Genes: GEI7407_RS02495
Subsystem: Taurine and hypotaurine metabolism

1. H2Ot5
   H2O [cytosol] → H2O [extracellular space]
Subsystem: Transport, Vacuolar

1. 1D-myo-Inositol 1-phosphate phosphohydrolase, EC 3.1.3.25
   H2O + Inositol 1-phosphate → Phosphate + L-Inositol  (cytosol)
   Genes: GEI7407_RS05510
2. 1D-myo-Inositol 4-phosphate phosphohydrolase, EC 3.1.3.25
   H2O + Inositol 4-phosphate → Phosphate + L-Inositol  (cytosol)
   Genes: GEI7407_RS05510
Subsystem: Inositol phosphate metabolism

1. dihydroorotic acid (menaquinone-8), EC 1.3.3.1
   S-Dihydroorotate + Menaquinone 8 → Orotate + Menaquinol 8  (cytosol)
   Genes: GEI7407_RS12670
Subsystem: Purine and Pyrimidine Biosynthesis

1. calcium transport in/out via proton antiporter, EC 2.A.19.-.-
   Ca2+ [cytosol] + H+ [extracellular space] ⇌ Ca2+ [extracellular space] + H+ [cytosol]
   Genes: GEI7407_RS13510
2. L-lactate reversible transport via proton symport
   H+ [extracellular space] + L-Lactate [extracellular space] ⇌ H+ [cytosol] + L-Lactate [cytosol]
   Genes: GEI7407_RS18625
Subsystem: Transport, extracellular

1. UDP-N-acetyl-D-mannosamine:N-acetyl-beta-D-glucosaminyldiphosphoundecaprenol beta-1,4-N-acetylmannosaminyltransferase, EC 2.4.1.187
   UDP-N-acetyl-D-mannosamine + Undecaprenyl diphospho N-acetyl-glucosamine ⇌ UDP + N-Acetyl-beta-D-mannosaminyl-1,4-N-acetyl-D- glucosaminyldiphosphoundecaprenol  (cytosol)
   Genes: GEI7407_RS17905 and GEI7407_RS04950 and GEI7407_RS03740
Subsystem: poly(ribitol phosphate) wall teichoic acid biosynthesis I (B. subtilis)

1. (5-Glutamyl)-peptide:amino-acid 5-glutamyltransferase, EC 2.3.2.2
   L-Glutamate + L-3-Cyanoalanine ⇌ H2O + gamma-Glutamyl-beta-cyanoalanine  (cytosol)
   Genes: GEI7407_RS18460
Subsystem: Cyanoamino acid metabolism

1. FMNH2:NAD+ oxidoreductase, EC 1.5.1.-, 1.5.1.29, 1.5.1.39
   NADH + FMN + 2 H+ → NAD + FMNH2  (cytosol)
   Genes: GEI7407_RS16085
Subsystem: Butirosin and neomycin biosynthesis

1. 2,5-Dihydro-5-oxofuran-2-acetate lyase (decyclizing), EC 5.5.1.1
   Muconolactone ⇌ H+ + cis,cis-Muconate  (cytosol)
   Genes: GEI7407_RS13555
Subsystem: catechol degradation to beta-ketoadipate

1. trans-hexaprenyltranstransferase, EC 2.5.1.-, 2.5.1.30
   Isopentenyldiphosphate + all-trans-Hexaprenyl diphosphate → PPi + H+ + all-trans-Heptaprenyl diphosphate  (cytosol)
   Genes: GEI7407_RS04680
Subsystem: Teichoic acid biosynthesis

1. acyl-CoA:sn-glycerol-3-phosphate 1-O-acyltransferase, EC 2.3.1.15
   Glycerol-3-phosphate + strcoa → CoA + 1-octadecanoyl-sn-glycerol 3-phosphate  (cytosol)
   Genes: GEI7407_RS11990 and GEI7407_RS11405
Subsystem: superpathway of phospholipid biosynthesis I (bacteria)

1. Undecaprenyl-diphospho-N-acetylmuramoyl-(N-acetylglucosamine)-, EC 6.3.1.2
   ATP + NH3 + Undecaprenyl-diphospho-N-acetylmuramoyl-(N-acetylglucosamine)-L-alanyl-D-glutamyl-L-lysyl-D-alanyl-D-alanine → ADP + Phosphate + H+ + Undecaprenyl-diphospho-N-acetylmuramoyl-(N-acetylglucosamine)-L-alanyl-D-glutaminyl-L-lysyl-D-alanyl-D-alanine  (cytosol)
   Genes: GEI7407_RS07975
Subsystem: Peptidoglycan Metabolism

1. AMP,sulfite:thioredoxin-disulfide oxidoreductase(adenosine-5'-phosphosulfate-forming), EC 1.8.4.10
   APS + trdrd → AMP + H+ + Sulfite + trdox  (cytosol)
   Genes: GEI7407_RS09270
2. adenosine 3',5'-bisphosphate,sulfite:oxidized-thioredoxin oxidoreductase (3'-phosphoadenosine-5'-phosphosulfate -forming), EC 1.8.4.8
   3-phosphoadenylylsulfate + trdrd → Adenosine 3-5-bisphosphate + H+ + Sulfite + trdox  (cytosol)
   Genes: GEI7407_RS09270
Subsystem: Sulfur metabolism

1. Uridine permease
   H+ [extracellular space] + Uridine [extracellular space] ⇌ H+ [cytosol] + Uridine [cytosol]
   Genes: GEI7407_RS02390
Subsystem: Transport, periplasmatic

1. ATP:D-tagatose-6-phosphate 1-phosphotransferase, EC 2.7.1.11, 2.7.1.144, 2.7.1.56
   ATP + D-Tagatose 6-phosphate ⇌ ADP + H+ + D-Tagatose 1,6-biphosphate  (cytosol)
   Genes: GEI7407_RS10550
2. UDPglucose 4-epimerase, EC 5.1.3.2
   UDP-glucose ⇌ UDP-galactose  (cytosol)
   Genes: GEI7407_RS09790 and GEI7407_RS08175 and GEI7407_RS11495
Subsystem: Galactose metabolism

1. ATP:lipoate adenylyltransferase, EC 2.7.7.63
   ATP + Lipoate ⇌ PPi + Lipoyl-AMP  (cytosol)
   Genes: GEI7407_RS07960
Subsystem: Lipoic acid metabolism

1. Superoxide:superoxide oxidoreductase, EC 1.15.1.1
   2 H+ + 2 O2- → O2 + H2O2  (cytosol)
   Genes: GEI7407_RS14880 or GEI7407_RS17220
Subsystem: superoxide radicals degradation

1. GTP 7,8-8,9-dihydrolase, EC 3.5.4.16
   H2O + GTP → Formate + H+ + 7,8-Dihydroneopterin 3'-triphosphate  (cytosol)
   Genes: GEI7407_RS07940
2. 1,4-dihydroxy-2-naphthoate octaprenyltransferase, EC 2.5.1.74
   1-4-Dihydroxy-2-naphthoate + Farnesylfarnesylgeraniol → CO2 + PPi + 2-Demethylmenaquinol 8  (cytosol)
Subsystem: superpathway of chorismate metabolism

1. fumarate reductase, EC 1.3.99.1
   Fumarate + Menaquinol 8 ⇌ Succinate + Menaquinone 8  (cytosol)
   Genes: GEI7407_RS16810 or (GEI7407_RS16810 and GEI7407_RS07465)
2. fumarate reductase, EC 1.3.99.1
   Fumarate + 2-Demethylmenaquinol 8 ⇌ Succinate + 2-Demethylmenaquinone 8  (cytosol)
   Genes: GEI7407_RS16810 or (GEI7407_RS16810 and GEI7407_RS07465)
Subsystem: Citric Acid Cycle

1. NADH dehydrogenase (ubiquinone-8 & 3.5 protons), EC 1.6.5.3
   NADH [cytosol] + 4.5 H+ [cytosol] + Ubiquinone-8 [cytosol] ⇌ NAD [cytosol] + 3.5 H+ [extracellular space] + Ubiquinol-8 [cytosol]
   Genes: (GEI7407_RS14635 and GEI7407_RS00265 and GEI7407_RS00260 and GEI7407_RS01660 and GEI7407_RS01650 and GEI7407_RS12315 and GEI7407_RS01655) or GEI7407_RS14690
Subsystem: Oxidoreduction of electron transfer metabolites

1. Farnesyl diphosphate:Isopentenyl diphosphate farnesyl cistransferase, EC 2.5.1.-
   Isopentenyldiphosphate + Farnesyldiphosphate → PPi + H+ + trans,trans,cis-Geranylgeranyl diphosphate  (cytosol)
   Genes: GEI7407_RS02635
Subsystem: rubber biosynthesis

1. heptosyltransferase I (LPS core synthesis), EC 2.4.-.-
   3 H+ + kdo2-lipid a + ADP-L-glycero-D-manno-heptose → ADP + heptosyl-kdo2-lipidA  (cytosol)
2. heptosyltransferase II (LPS core synthesis), EC 2.-.-.-
   ADP-L-glycero-D-manno-heptose + heptosyl-kdo2-lipidA ⇌ ADP + heptosyl-heptosyl-kdo2-lipidA  (cytosol)
   Genes: GEI7407_RS16100
Subsystem: Lipid A-core biosynthesis (E. coli K-12)

1. D-Amino acid dehydrogenase, EC 1.4.99.1
   H2O + FAD + H+ + D-Alanine ⇌ NH3 + Pyruvate + FADH2  (cytosol)
   Genes: GEI7407_RS06260
Subsystem: Alanine and Aspartate Metabolism

1. rxn11040, EC 1.1.1.343, 1.1.1.44
   NAD + 6-Phospho-D-gluconate ⇌ NADH + CO2 + D-Ribulose5-phosphate  (cytosol)
   Genes: GEI7407_RS14250
Subsystem: heterolactic fermentation

1. F(1)-ATPase, EC 3.6.3.14, 7.1.2.2
   ADP [cytosol] + Phosphate [cytosol] + 4 H+ [extracellular space] ⇌ H2O [cytosol] + ATP [cytosol] + 3 H+ [cytosol]
   Genes: GEI7407_RS11720 and GEI7407_RS11745 and GEI7407_RS11715 and GEI7407_RS11455 and GEI7407_RS11710 and GEI7407_RS09285 and GEI7407_RS11450 and GEI7407_RS09310 and GEI7407_RS09320
Subsystem: ATP biosynthesis

1. S-adenosyl-L-methionine:uroporphyrinogen-III C-methyltransferase, EC 2.1.1.107
   S-Adenosyl-L-methionine + UroporphyrinogenIII ⇌ S-Adenosyl-homocysteine + H+ + Precorrin 1  (cytosol)
   Genes: GEI7407_RS17500 and GEI7407_RS00335
2. S-adenosyl-L-methionine:precorrin-1 C-methyltransferase, EC 2.1.1.107
   S-Adenosyl-L-methionine + Precorrin 1 ⇌ S-Adenosyl-homocysteine + Precorrin 2  (cytosol)
   Genes: GEI7407_RS17500 and GEI7407_RS00335
Subsystem: adenosylcobalamin biosynthesis II (aerobic)

1. alanine racemase, EC 5.1.1.1
   L-Alanine ⇌ D-Alanine  (cytosol)
   Genes: GEI7407_RS00295
2. D-AlanineD-Alanine ligase (ADP-forming), EC 6.3.2.4
   ATP + 2 D-Alanine → ADP + Phosphate + H+ + Ala-Ala  (cytosol)
Subsystem: D-Alanine metabolism

1. Acetoacetate:CoA ligase (AMP-forming), EC 6.2.1.16
   ATP + CoA + Acetoacetate → PPi + AMP + H+ + Acetoacetyl-CoA  (cytosol)
   Genes: GEI7407_RS05995
Subsystem: Butanoate metabolism

1. dihydronicotinamide adenine dinucleotide-coenzyme Q reductase, EC 1.6.5.2, 1.6.5.3, 1.6.5.9
   NADH + H+ + Ubiquinone-8 → NAD + Ubiquinol-8  (cytosol)
   Genes: GEI7407_RS08020 and GEI7407_RS00165 and GEI7407_RS16520 and GEI7407_RS01550
2. fumarate reductase complex (i.e. FRD, involved in anaerobic respiration, repressed in aerobic respiration), EC 1.3.5.1, 1.3.99.1
   Succinate + Ubiquinone-8 ⇌ Fumarate + Ubiquinol-8  (cytosol)
   Genes: GEI7407_RS16810 or (GEI7407_RS16810 and GEI7407_RS07465)
Subsystem: aerobic respiration I (cytochrome c)

1. geranylgeranyl-diphosphate:isopentenyl-diphosphate transtransferase, EC 2.5.1.81
   Isopentenyldiphosphate + Geranylgeranyl diphosphate → PPi + H+ + pendp  (cytosol)
   Genes: GEI7407_RS04680
Subsystem: ophiobolin F biosynthesis

1. N-Formyl-L-kynurenine amidohydrolase, EC 3.5.1.9
   H2O + N-Formylkynurenine ⇌ Formate + H+ + L-Kynurenine  (cytosol)
   Genes: GEI7407_RS10775
Subsystem: Tryptophan metabolism

1. UDP-N-acetyl-D-glucosamine:undecaprenyl-phosphate N-acetyl-D-glucosamine phosphotransferase, EC 2.7.8.33
   UDP-N-acetylglucosamine + Undecaprenylphosphate ⇌ UMP + Undecaprenyl diphospho N-acetyl-glucosamine  (cytosol)
   Genes: GEI7407_RS11490 and GEI7407_RS00045
Subsystem: enterobacterial common antigen biosynthesis

1. PPTT, EC 2.5.1.-, 2.5.1.33
   Isopentenyldiphosphate + pendp → PPi + H+ + all-trans-Hexaprenyl diphosphate  (cytosol)
   Genes: GEI7407_RS04680
Subsystem: Quinone Biosynthesis

1. ATP:selenide, water phosphotransferase, EC 2.7.9.3
   H2O + ATP + Selenide ⇌ Phosphate + AMP + 2 H+ + Selenophosphate  (cytosol)
   Genes: GEI7407_RS17145
Subsystem: Selenocompound metabolism

1. 4-Carboxymuconolactone carboxy-lyase, EC 4.1.1.44
   H+ + 4-Carboxymuconolactone → CO2 + 3-oxoadipate-enol-lactone  (cytosol)
   Genes: GEI7407_RS09385
2. 4-Carboxymethylbut-3-en-4-olide enol-lactonohydrolase, EC 3.1.1.24
   H2O + 3-oxoadipate-enol-lactone → H+ + 3-Oxoadipate  (cytosol)
   Genes: GEI7407_RS07535
Subsystem: Benzoate degradation

1. acyl-coenzyme A ligase, EC 6.2.1.3
   ATP + CoA + ocdca → PPi + AMP + H+ + strcoa  (cytosol)
   Genes: GEI7407_RS05995
2. acyl-coenzyme A ligase, EC 6.2.1.3
   ATP + CoA + Myristic acid → PPi + AMP + H+ + Myristoyl-CoA  (cytosol)
   Genes: GEI7407_RS05995
Subsystem: long-chain fatty acid activation

1. 7,8-Diaminononanoate:carbon-dioxide cyclo-ligase, EC 6.3.3.3
   ATP + CO2 + 7-8-Diaminononanoate → ADP + Phosphate + 3 H+ + Dethiobiotin  (cytosol)
   Genes: GEI7407_RS14775
2. 6-Carboxyhexanoyl-CoA:L-alanine C-carboxyhexanoyltransferase (decarboxylating), EC 2.3.1.47
   L-Alanine + H+ + Pimeloyl-CoA → CoA + CO2 + 8-Amino-7-oxononanoate  (cytosol)
   Genes: GEI7407_RS00785
Subsystem: Biotin metabolism

1. Succinate:(acceptor) oxidoreductase, EC 1.3.99.1
   Fumarate + FADH2 → FAD + Succinate + H+  (cytosol)
   Genes: GEI7407_RS16810 and GEI7407_RS07465
Subsystem: Carbon fixation pathways in prokaryotes

1. potassium transport out via proton antiport, EC 2.A.37.-.-
   H+ [extracellular space] + K+ [cytosol] ⇌ H+ [cytosol] + K+ [extracellular space]
   Genes: GEI7407_RS00360 or (GEI7407_RS09640 and GEI7407_RS00365 and GEI7407_RS10895)
Subsystem: Channel-type facilitator

1. UDPglucose:D-glucose-6-phosphate 1-alpha-D-glucosyltransferase, EC 2.4.1.15
   UDP-glucose + D-glucose-6-phosphate ⇌ UDP + Trehalose 6-phosphate  (cytosol)
   Genes: GEI7407_RS11125 and GEI7407_RS11130
Subsystem: trehalose biosynthesis I

1. adenylate kinase (Inorganic triphosphate)
   AMP + Triphosphate ⇌ ADP + PPi  (cytosol)
   Genes: GEI7407_RS04115
Subsystem: Nucleotide Metabolism

1. arsenite transporter via uniport
   Arsenite [cytosol] ⇌ Arsenite [extracellular space]
   Genes: GEI7407_RS05140
Subsystem: arsenic detoxification (mammals)

1. 4-Nitrophenyl phosphate phosphohydrolase, EC 3.1.3.1, 3.1.3.2, 3.1.3.41
   H2O + 4-Nitrophenyl phosphate → Phosphate + PNP  (cytosol)
   Genes: GEI7407_RS19290 and GEI7407_RS19675 and GEI7407_RS12055 and GEI7407_RS19285 and GEI7407_RS14300
Subsystem: Aminobenzoate degradation

1. (S)-dihydroorotate:quinone oxidoreductase, EC 1.3.3.1, 1.3.5.2
   S-Dihydroorotate + Ubiquinone-8 → Orotate + Ubiquinol-8  (cytosol)
   Genes: GEI7407_RS12670
Subsystem: superpathway of histidine, purine, and pyrimidine biosynthesis

1. Potassium uptake, EC 1.A.1.-.-
   K+ [extracellular space] ⇌ K+ [cytosol]
   Genes: GEI7407_RS13310 and GEI7407_RS09060 and GEI7407_RS13600 and GEI7407_RS16910 and GEI7407_RS11415
Subsystem: Transport, Outer Membrane Porin

1. ATP:Sedoheptulose 7-phosphate 1-phosphotransferase, EC 2.7.1.11
   ATP + Sedoheptulose7-phosphate ⇌ ADP + H+ + Sedoheptulose 1,7-bisphosphate  (cytosol)
   Genes: GEI7407_RS10550
Subsystem: sedoheptulose bisphosphate bypass

1. glycinamide ribonucleotide transformylase, EC 2.1.2.-
   ATP + Formate + GAR → ADP + Phosphate + H+ + N-Formyl-GAR  (cytosol)
   Genes: GEI7407_RS14575
Subsystem: superpathway of purine nucleotides de novo biosynthesis II

1. D-glucose-6-phosphate:NADP+ 1-oxidoreductase, EC 1.1.1.363, 1.1.1.49
   NADP + D-glucose-6-phosphate ⇌ NADPH + H+ + 6-phospho-D-glucono-1-5-lactone  (cytosol)
   Genes: GEI7407_RS03755
Subsystem: pentose phosphate pathway (oxidative branch) I

1. fatty-acid--CoA ligase (octadecenoate)
   ATP + CoA + octadecenoate → PPi + AMP + Octadecenoyl-CoA  (cytosol)
   Genes: GEI7407_RS05995
Subsystem: Fatty acid activation

1. 4-Hydroxybenzaldehyde:NADP+ oxidoreductase, EC 1.2.1.7
   H2O + NADP + p-Hydroxybenzaldehyde → NADPH + 2 H+ + 4-Hydroxybenzoate  (cytosol)
Subsystem: Toluene degradation

1. Fatty acid biosynthesis (n-C18:0)
   16 NADPH + 15 H+ + Acetoacetyl-ACP + 7 Malonyl-acyl-carrierprotein- → 8 H2O + 16 NADP + 7 CO2 + 7 ACP + Octadecanoyl-ACP  (cytosol)
Subsystem: Fatty acid synthesis

1. 4-methyl-2-oxopentanoate:NAD+ oxidoreductase (CoA-mehtylpropanoylating), EC 1.2.1.25
   NAD + CoA + 4MOP → NADH + CO2 + Isovaleryl-CoA  (cytosol)
Subsystem: L-leucine degradation I

1. D-arabinose-5-phosphate aldose-ketose-isomerase, EC 5.3.1.13
   D-Ribulose5-phosphate → D-Arabinose5-phosphate  (cytosol)
Subsystem: superpathway of (Kdo)2-lipid A biosynthesis

1. b-ketoacyl synthetase (n-C14:0)
   12 NADPH + Acetyl-CoA + 17 H+ + 6 Malonyl-CoA → 5 H2O + 12 NADP + 7 CoA + 6 CO2 + Myristic acid  (cytosol)
Subsystem: Lipids

1. 3-isopropylmalate dehydrogenase
   NAD + 2-Isopropylmalate → NADH + CO2 + 4MOP  (cytosol)
Subsystem: Valine, leucine, and isoleucine metabolism

1. L-Aspartate-4-semialdehyde hydro-lyase (adding pyruvate and cyclizing), EC 4.2.1.52
   Pyruvate + L-Aspartate4-semialdehyde → 2 H2O + H+ + Dihydrodipicolinate  (cytosol)
Subsystem: L-lysine biosynthesis I

1. (S)-3-methyl-2-oxopentanoate:NAD+ 2-oxidoreductase (CoA-methylbutanoylating), EC 1.2.1.-, 1.2.1.25
   NAD + CoA + 3MOP → NADH + CO2 + 2-Methylbutyryl-CoA  (cytosol)
Subsystem: L-isoleucine degradation I